L-lysine degradation via saccharopine pathway in Scheffersomyces stipitis CBS 6054

Class: Amino-acid degradation. Proteins placed by automatic annotation (unreviewed entries).

Other members. Genes: KGD2 (PICST_68297, A3LYY4)
